One subsystem of EMBL GEMs Thermoflexibacter ruber GEY DSM 9560, a genome-scale metabolic model of Thermoflexibacter ruber GEY DSM 9560: 3 reactions and 2 genes.
The model file names no subsystems; reactions are grouped by the subsystem or pathway that their identifiers have in BiGG, VMH, KEGG or MetaCyc, so a group may be only a fragment of its pathway.

1. L-2,3,4,5-tetrahydrodipicolinate N2-acetyltransferase, EC 2.3.1.89
   Acetyl-CoA + H2O + 2,3,4,5-Tetrahydrodipicolinate → CoA + N-Acetyl-L-2-amino-6-oxopimelate  (cytosol)
   Genes: WP_091546404.1

2. E N-acetyl-L,L-diaminopimelate aminotransferase, EC 2.6.1.-
   L-Glutamate + N-Acetyl-L-2-amino-6-oxopimelate ⇌ 2-Oxoglutarate + N6-Acetyl-LL-2,6-diaminoheptanedioate  (cytosol)
   Genes: WP_091541162.1

3. N-acetyl-L,L-diaminopimelate deacetylase, EC 3.5.1.47
   H2O + N6-Acetyl-LL-2,6-diaminoheptanedioate ⇌ LL-2,6-Diaminoheptanedioate + Acetate  (cytosol)

Genes: WP_091541162.1, WP_091546404.1

Subsystem: Lysine biosynthesis